ADP-L-glycero-beta-D-manno-heptose biosynthesis in Pandoraea morbifera

Class: Nucleotide-sugar biosynthesis. Proteins placed by automatic annotation (unreviewed entries).

Sub-pathway: ADP-L-glycero-beta-D-manno-heptose from D-glycero-beta-D-manno-heptose 7-phosphate
Step 4 of 4: ADP-glyceromanno-heptose 6-epimerase (EC 5.1.3.20). Genes: hldD (PMO31116_02881, A0A5E4VVM2)
  ADP-D-glycero-beta-D-manno-heptose = ADP-L-glycero-beta-D-manno-heptose [RHEA:17577]
